Riboflavin biosynthesis in Legionella parisiensis

Class: Cofactor biosynthesis. Proteins placed by automatic annotation (unreviewed entries).

Sub-pathway: 2-hydroxy-3-oxobutyl phosphate from D-ribulose 5-phosphate
Step 1 of 1: 3,4-dihydroxy-2-butanone-4-phosphate synthase (EC 4.1.99.12); GTP cyclohydrolase II (EC 3.5.4.25). Genes: ribBA_2 (lpari_03271, A0A1E5JNZ3)
  D-ribulose 5-phosphate = (2S)-2-hydroxy-3-oxobutyl phosphate + formate + H(+) [RHEA:18457]
  GTP + 4 H2O = 2,5-diamino-6-hydroxy-4-(5-phosphoribosylamino)-pyrimidine + formate + 2 phosphate + 3 H(+) [RHEA:23704]

Sub-pathway: 5-amino-6-(D-ribitylamino)uracil from GTP
Step 1 of 4: GTP cyclohydrolase II (EC 3.5.4.25). Genes: ribBA_1 (lpari_00801, A0A1E5JUG1)
  GTP + 4 H2O = 2,5-diamino-6-hydroxy-4-(5-phosphoribosylamino)-pyrimidine + formate + 2 phosphate + 3 H(+) [RHEA:23704]
Step 2 of 4: diaminohydroxyphosphoribosylaminopyrimidine deaminase (EC 3.5.4.26); 5-amino-6-(5-phosphoribosylamino)uracil reductase (EC 1.1.1.193). Genes: ribD (lpari_03272, A0A1E5JMK3)
  2,5-diamino-6-hydroxy-4-(5-phosphoribosylamino)-pyrimidine + H2O + H(+) = 5-amino-6-(5-phospho-D-ribosylamino)uracil + NH4(+) [RHEA:21868]
  5-amino-6-(5-phospho-D-ribitylamino)uracil + NADP(+) = 5-amino-6-(5-phospho-D-ribosylamino)uracil + NADPH + H(+) [RHEA:17845]

Sub-pathway: riboflavin from 2-hydroxy-3-oxobutyl phosphate and 5-amino-6-(D-ribitylamino)uracil
Step 1 of 2: 6,7-dimethyl-8-ribityllumazine synthase (EC 2.5.1.78). Genes: ribH (lpari_03371, A0A1E5JMS1)
  (2S)-2-hydroxy-3-oxobutyl phosphate + 5-amino-6-(D-ribitylamino)uracil = 6,7-dimethyl-8-(1-D-ribityl)lumazine + phosphate + 2 H2O + H(+) [RHEA:26152]

Not placed at a step:
Other members. Genes: ribA (lpari_01305, A0A1E5JT42)
